L-asparagine biosynthesis in Petrocella atlantisensis

Class: Amino-acid biosynthesis. Proteins placed by automatic annotation (unreviewed entries).

Sub-pathway: L-asparagine from L-aspartate (ammonia route)
Step 1 of 1: aspartate--ammonia ligase (EC 6.3.1.1). Genes: asnA (PATL70BA_0969, A0A3P7NVD8)
  L-aspartate + NH4(+) + ATP = L-asparagine + AMP + diphosphate + H(+) [RHEA:11372]
